EMBL GEMs Amycolatopsis balhimycina FH 1894 DSM 44591: Fatty acid activation
Organism: Amycolatopsis balhimycina FH 1894 DSM 44591
6 reactions and 10 genes.
The model file names no subsystems; reactions are grouped by the subsystem or pathway that their identifiers have in BiGG, VMH, KEGG or MetaCyc, so a group may be only a fragment of its pathway.

- ATP + Coenzyme A + Hexadecanoate (n-C16:0) → AMP + Palmitoyl-CoA (n-C16:0CoA) + Diphosphate in the cytosol. Fatty acid  CoA ligase  hexadecanoate (EC 6.2.1.3), encoded by WP_020639165.1 or WP_020639691.1 or WP_020639899.1 or WP_020640338.1 or WP_020640890.1 or WP_020644932.1 or WP_020646840.1 or WP_026468375.1 or WP_043791110.1.
- ATP + Coenzyme A + Hexadecenoate (n-C16:1) → AMP + Hexadecenoyl-CoA (n-C16:1CoA) + Diphosphate in the cytosol. Fatty acid  CoA ligase  hexadecenoate, encoded by WP_020639691.1 or WP_020639899.1 or WP_020646840.1 or WP_026468375.1 or WP_043791110.1.
- ATP + Coenzyme A + Octadecanoate (n-C18:0) → AMP + Diphosphate + Stearoyl-CoA (n-C18:0CoA) in the cytosol. Fatty acid  CoA ligase  octadecanoate (EC 6.2.1.3), encoded by WP_020639165.1 or WP_020646840.1.
- ATP + Coenzyme A + Octadecenoate (n-C18:1) → AMP + Octadecenoyl-CoA (n-C18:1CoA) + Diphosphate in the cytosol. Fatty acid  CoA ligase  octadecenoate, encoded by WP_020639691.1 or WP_020639899.1 or WP_020644953.1 or WP_020646840.1 or WP_026468375.1 or WP_043791110.1.
- ATP + Coenzyme A + Arachidic acid → AMP + Diphosphate + Arachidyl coenzyme A in the cytosol. Fatty-acid--CoA ligase, encoded by WP_020646840.1.
- ATP + Coenzyme A + Octanoate (n-C8:0) → AMP + Octanoyl-CoA (n-C8:0CoA) + Diphosphate in the cytosol. Fatty-acid--CoA ligase (octanoate) (EC 6.2.1.3), encoded by WP_020646840.1.